Kaladp0058s0300 targets
Kalanchoe laxiflora, PlantRegMap

Method: promoter scan with the factor's binding motif, no further support

Genes with the motif in their promoter (658):
Kaladp0035s0031, Kaladp0029s0161, Kaladp0046s0297, Kaladp0020s0119, Kaladp0367s0001, Kaladp0024s0053, Kaladp0094s0097, Kaladp0047s0015, Kaladp0427s0007, Kaladp0031s0122, Kaladp0004s0009, Kaladp0053s0375, Kaladp0029s0153, Kaladp0006s0047, Kaladp0052s0006, Kaladp0055s0246, Kaladp0024s0390, Kaladp0020s0049, Kaladp0098s0003, Kaladp0024s0746, Kaladp0076s0173, Kaladp0011s0837, Kaladp0050s0284, Kaladp0045s0113, Kaladp0008s0618,
Kaladp0057s0105, Kaladp0008s0814, Kaladp0069s0083, Kaladp0048s0156, Kaladp0102s0014, Kaladp0809s0081, Kaladp0040s0692, Kaladp0018s0061, Kaladp0427s0022, Kaladp0082s0203, Kaladp0059s0298, Kaladp0001s0288, Kaladp0076s0213, Kaladp0082s0112, Kaladp0055s0061, Kaladp0060s0179, Kaladp0024s0988, Kaladp0011s0753, Kaladp1228s0002, Kaladp0024s0980, Kaladp0060s0320, Kaladp0071s0053, Kaladp0055s0214, Kaladp0046s0166, Kaladp0039s0650,
Kaladp0062s0095, Kaladp0016s0333, Kaladp0921s0003, Kaladp0008s0350, Kaladp0822s0019, Kaladp0051s0005, Kaladp0024s0419, Kaladp0059s0141, Kaladp0515s0063, Kaladp0048s0378, Kaladp0033s0012, Kaladp0092s0084, Kaladp0022s0238, Kaladp0042s0316, Kaladp0058s0632, Kaladp0958s0003, Kaladp0083s0090, Kaladp0096s0028, Kaladp0427s0021, Kaladp0081s0147, Kaladp0081s0391, Kaladp0045s0453, Kaladp0008s0118, Kaladp0042s0357, Kaladp0066s0066,
Kaladp0060s0435, Kaladp0042s0061, Kaladp0026s0147, Kaladp0048s0577, Kaladp0008s0348, Kaladp0009s0027, Kaladp0092s0105, Kaladp0071s0234, Kaladp0055s0103, Kaladp0472s0039, Kaladp0771s0002, Kaladp0058s0418, Kaladp0095s0320, Kaladp0015s0205, Kaladp0039s0185, Kaladp0006s0119, Kaladp0071s0109, Kaladp0050s0316, Kaladp0084s0037, Kaladp0025s0047, Kaladp0058s0612, Kaladp0039s0249, Kaladp0093s0138, Kaladp0666s0047, Kaladp0061s0098,
Kaladp0059s0022, Kaladp0026s0146, Kaladp0011s0935, Kaladp0520s0019, Kaladp0045s0118, Kaladp0057s0106, Kaladp0071s0163, Kaladp1183s0009, Kaladp0418s0032, Kaladp0037s0308, Kaladp0046s0030, Kaladp0081s0412, Kaladp0098s0024, Kaladp0008s0312, Kaladp0048s0252, Kaladp0061s0168, Kaladp0574s0015, Kaladp0008s0482, Kaladp0037s0510, Kaladp0012s0018, Kaladp0095s0839, Kaladp0056s0107, Kaladp0024s0862, Kaladp0057s0140, Kaladp0042s0267,
Kaladp0053s0445, Kaladp1106s0002, Kaladp0010s0106, Kaladp0001s0016, Kaladp0008s0454, Kaladp0048s0324, Kaladp0039s0362, Kaladp0053s0093, Kaladp0103s0006, Kaladp0616s0005, Kaladp0921s0014, Kaladp0028s0101, Kaladp0011s1067, Kaladp0102s0159, Kaladp0011s0166, Kaladp0011s0645, Kaladp0054s0004, Kaladp0050s0215, Kaladp1038s0010, Kaladp0080s0135, Kaladp0073s0029, Kaladp0095s0378, Kaladp0042s0222, Kaladp0060s0470, Kaladp0024s0916,
Kaladp0068s0073, Kaladp0011s0946, Kaladp0005s0033, Kaladp0045s0199, Kaladp0102s0102, Kaladp0019s0137, Kaladp0036s0247, Kaladp0035s0085, Kaladp0093s0172, Kaladp0032s0068, Kaladp0008s0842, Kaladp0051s0056, Kaladp0076s0364, Kaladp0006s0123, Kaladp0071s0062, Kaladp0011s0157, Kaladp0069s0089, Kaladp0058s0651, Kaladp0043s0224, Kaladp0048s0530, Kaladp0008s0426, Kaladp0011s0035, Kaladp0008s0639, Kaladp0052s0017, Kaladp0061s0109,
Kaladp0061s0118, Kaladp0087s0117, Kaladp0081s0188, Kaladp0011s1227, Kaladp0048s0115, Kaladp0043s0173, Kaladp0036s0176, Kaladp0053s0424, Kaladp0911s0007, Kaladp1260s0003, Kaladp0068s0126, Kaladp0061s0056, Kaladp0011s1201, Kaladp0059s0066, Kaladp0046s0098, Kaladp0011s1214, Kaladp0102s0146, Kaladp0039s0273, Kaladp0045s0210, Kaladp0051s0098, Kaladp0043s0196, Kaladp0020s0143, Kaladp0008s0638, Kaladp0024s0403, Kaladp0033s0082,
Kaladp0064s0073, Kaladp0951s0006, Kaladp0058s0588, Kaladp0061s0036, Kaladp0050s0181, Kaladp0515s0036, Kaladp0878s0035, Kaladp0057s0111, Kaladp0040s0100, Kaladp0048s0610, Kaladp0080s0125, Kaladp0034s0139, Kaladp0095s0849, Kaladp0061s0169, Kaladp0024s0294, Kaladp0011s1330, Kaladp0006s0046, Kaladp0039s0246, Kaladp0068s0207, Kaladp0059s0352, Kaladp0095s0411, Kaladp0015s0041, Kaladp0021s0008, Kaladp0093s0180, Kaladp0058s0407,
Kaladp0748s0004, Kaladp0024s0199, Kaladp0039s0088, Kaladp0024s0464, Kaladp0024s0144, Kaladp0011s1255, Kaladp0066s0030, Kaladp0079s0110, Kaladp0008s0620, Kaladp0028s0040, Kaladp0266s0022, Kaladp0100s0083, Kaladp1324s0030, Kaladp0010s0214, Kaladp0033s0067, Kaladp0037s0214, Kaladp0006s0104, Kaladp0058s0017, Kaladp0053s0303, Kaladp0012s0050, Kaladp0040s0726, Kaladp0043s0046, Kaladp0037s0168, Kaladp0095s0053, Kaladp0022s0234,
Kaladp0561s0002, Kaladp0028s0070, Kaladp0024s0779, Kaladp0101s0135, Kaladp0021s0019, Kaladp0034s0009, Kaladp0095s0206, Kaladp0053s0038, Kaladp0024s0022, Kaladp0008s0558, Kaladp0095s0079, Kaladp0092s0200, Kaladp0247s0001, Kaladp0055s0250, Kaladp0348s0005, Kaladp0011s0078, Kaladp0045s0405, Kaladp1138s0002, Kaladp0058s0101, Kaladp0606s0014, Kaladp0048s0399, Kaladp0008s0855, Kaladp0053s0218, Kaladp0040s0517, Kaladp0055s0178,
Kaladp0045s0399, Kaladp0001s0093, Kaladp0036s0278, Kaladp0068s0295, Kaladp0037s0270, Kaladp0039s0053, Kaladp0068s0092, Kaladp0022s0053, Kaladp0016s0393, Kaladp0057s0147, Kaladp0036s0208, Kaladp0630s0065, Kaladp0101s0148, Kaladp0006s0103, Kaladp0048s0724, Kaladp0080s0141, Kaladp0079s0152, Kaladp0085s0102, Kaladp0015s0142, Kaladp0024s0896, Kaladp0001s0129, Kaladp0048s0750, Kaladp0039s0009, Kaladp0024s0260, Kaladp0033s0104,
Kaladp0011s1007, Kaladp0053s0262, Kaladp0039s0389, Kaladp0040s0350, Kaladp0040s0592, Kaladp0008s0188, Kaladp0748s0035, Kaladp0088s0043, Kaladp0081s0025, Kaladp0020s0114, Kaladp0020s0137, Kaladp0055s0279, Kaladp0809s0121, Kaladp0048s0164, Kaladp0064s0098, Kaladp0098s0198, Kaladp0062s0017, Kaladp0068s0206, Kaladp0079s0149, Kaladp0007s0020, Kaladp0036s0258, Kaladp0006s0126, Kaladp0026s0053, Kaladp0058s0379, Kaladp0068s0356,
Kaladp0067s0137, Kaladp0550s0079, Kaladp1213s0001, Kaladp0015s0162, Kaladp0809s0120, Kaladp0747s0019, Kaladp0039s0734, Kaladp0545s0002, Kaladp0071s0354, Kaladp0418s0031, Kaladp0550s0020, Kaladp0033s0063, Kaladp0020s0224, Kaladp0022s0249, Kaladp0042s0035, Kaladp0003s0112, Kaladp0095s0751, Kaladp0069s0049, Kaladp0039s0699, Kaladp0018s0271, Kaladp0131s0034, Kaladp0101s0039, Kaladp0081s0344, Kaladp0589s0009, Kaladp0020s0116,
Kaladp0002s0009, Kaladp0058s0096, Kaladp0075s0053, Kaladp0033s0151, Kaladp0003s0051, Kaladp0673s0003, Kaladp0068s0224, Kaladp0084s0077, Kaladp0061s0099, Kaladp0081s0240, Kaladp0019s0023, Kaladp0088s0013, Kaladp0099s0031, Kaladp0045s0223, Kaladp0071s0315, Kaladp0067s0291, Kaladp0042s0325, Kaladp0038s0149, Kaladp0005s0044, Kaladp0091s0005, Kaladp0079s0177, Kaladp0060s0458, Kaladp0008s0041, Kaladp0114s0007, Kaladp0032s0394,
Kaladp0019s0121, Kaladp1308s0001, Kaladp0053s0254, Kaladp0076s0147, Kaladp1221s0043, Kaladp0630s0039, Kaladp0010s0036, Kaladp0060s0443, Kaladp0490s0003, Kaladp0747s0008, Kaladp0607s0032, Kaladp0061s0030, Kaladp0008s0827, Kaladp0011s0121, Kaladp0022s0089, Kaladp0058s0256, Kaladp0045s0163, Kaladp0012s0052, Kaladp0059s0338, Kaladp0059s0064, Kaladp0011s0281, Kaladp0008s0106, Kaladp0011s0291, Kaladp0011s0089, Kaladp0028s0016,
Kaladp0771s0001, Kaladp0053s0653, Kaladp0032s0401, Kaladp0034s0169, Kaladp0089s0070, Kaladp0630s0048, Kaladp0050s0260, Kaladp1308s0002, Kaladp0047s0045, Kaladp0024s0237, Kaladp0005s0072, Kaladp0011s1207, Kaladp0059s0032, Kaladp0043s0159, Kaladp0101s0110, Kaladp0087s0079, Kaladp0095s0093, Kaladp0055s0465, Kaladp0055s0151, Kaladp0095s0202, Kaladp0081s0399, Kaladp0037s0244, Kaladp0084s0036, Kaladp0005s0042, Kaladp0091s0146,
Kaladp0011s1195, Kaladp0043s0024, Kaladp0028s0069, Kaladp0088s0015, Kaladp1314s0013, Kaladp0058s0246, Kaladp0098s0226, Kaladp0008s0760, Kaladp1119s0002, Kaladp0075s0003, Kaladp0010s0223, Kaladp0002s0035, Kaladp0055s0362, Kaladp0034s0181, Kaladp0008s0246, Kaladp0058s0037, Kaladp0550s0021, Kaladp0043s0062, Kaladp0032s0165, Kaladp0442s0035, Kaladp0020s0063, Kaladp0024s0021, Kaladp0067s0253, Kaladp0617s0005, Kaladp0060s0246,
Kaladp0046s0108, Kaladp0039s0467, Kaladp0038s0134, Kaladp0024s0789, Kaladp0002s0042, Kaladp0070s0104, Kaladp0496s0005, Kaladp1246s0007, Kaladp0886s0003, Kaladp0008s0209, Kaladp0065s0035, Kaladp0085s0061, Kaladp0891s0013, Kaladp0099s0123, Kaladp0101s0216, Kaladp0058s0058, Kaladp0010s0035, Kaladp0967s0013, Kaladp0350s0001, Kaladp0092s0122, Kaladp0011s1308, Kaladp0017s0039, Kaladp0087s0200, Kaladp0040s0007, Kaladp0003s0082,
Kaladp0039s0510, Kaladp0020s0129, Kaladp0089s0137, Kaladp0096s0030, Kaladp0048s0751, Kaladp0102s0034, Kaladp0037s0318, Kaladp0062s0065, Kaladp0037s0521, Kaladp0037s0460, Kaladp0476s0018, Kaladp0066s0087, Kaladp0024s0102, Kaladp0032s0067, Kaladp0080s0058, Kaladp0028s0028, Kaladp0055s0315, Kaladp1222s0023, Kaladp0593s0001, Kaladp0076s0170, Kaladp0070s0180, Kaladp0040s0354, Kaladp0008s0131, Kaladp0095s0410, Kaladp0062s0161,
Kaladp0055s0064, Kaladp0911s0001, Kaladp0048s0203, Kaladp0039s0229, Kaladp0009s0022, Kaladp0005s0006, Kaladp0016s0013, Kaladp0050s0145, Kaladp0095s0305, Kaladp0018s0250, Kaladp0070s0113, Kaladp0008s0380, Kaladp0066s0067, Kaladp0058s0310, Kaladp0050s0067, Kaladp0062s0037, Kaladp0208s0025, Kaladp0030s0088, Kaladp0034s0052, Kaladp0045s0180, Kaladp0020s0191, Kaladp0098s0005, Kaladp0048s0471, Kaladp0535s0006, Kaladp0084s0004,
Kaladp0061s0073, Kaladp0008s0019, Kaladp0039s0104, Kaladp0053s0529, Kaladp0094s0013, Kaladp0092s0100, Kaladp0055s0109, Kaladp0008s0692, Kaladp0018s0305, Kaladp0087s0065, Kaladp1182s0007, Kaladp0084s0100, Kaladp0055s0132, Kaladp0068s0176, Kaladp0074s0021, Kaladp0001s0011, Kaladp0011s0759, Kaladp0024s0167, Kaladp0079s0048, Kaladp0011s0599, Kaladp0040s0746, Kaladp0046s0092, Kaladp0061s0162, Kaladp0083s0072, Kaladp0032s0273,
Kaladp0060s0428, Kaladp0079s0062, Kaladp0060s0016, Kaladp0574s0014, Kaladp0050s0285, Kaladp0630s0001, Kaladp0036s0303, Kaladp0024s0790, Kaladp0029s0006, Kaladp0011s0969, Kaladp0102s0108, Kaladp0085s0036, Kaladp0020s0022, Kaladp0042s0084, Kaladp0042s0107, Kaladp0024s0046, Kaladp0048s0472, Kaladp0018s0104, Kaladp0773s0009, Kaladp0096s0153, Kaladp0048s0174, Kaladp0011s0153, Kaladp0069s0092, Kaladp0080s0034, Kaladp0026s0116,
Kaladp0067s0298, Kaladp0001s0007, Kaladp0084s0007, Kaladp0152s0024, Kaladp0070s0125, Kaladp0048s0117, Kaladp0048s0262, Kaladp0472s0012, Kaladp0427s0032, Kaladp0058s0615, Kaladp0192s0038, Kaladp0050s0263, Kaladp1314s0003, Kaladp0001s0314, Kaladp0081s0018, Kaladp1184s0001, Kaladp0043s0267, Kaladp0029s0112, Kaladp0020s0115, Kaladp0094s0064, Kaladp0351s0026, Kaladp0058s0232, Kaladp0072s0078, Kaladp0040s0275, Kaladp0024s0735,
Kaladp1304s0005, Kaladp0095s0519, Kaladp0344s0005, Kaladp0964s0009, Kaladp0011s1305, Kaladp0058s0265, Kaladp0035s0086, Kaladp0583s0002, Kaladp0005s0045, Kaladp0024s0238, Kaladp0022s0087, Kaladp0039s0214, Kaladp0001s0148, Kaladp0045s0207, Kaladp0069s0093, Kaladp0050s0349, Kaladp0055s0209, Kaladp0040s0633, Kaladp0037s0330, Kaladp0967s0024, Kaladp0457s0007, Kaladp0046s0117, Kaladp0098s0232, Kaladp0070s0087, Kaladp0024s0541,
Kaladp0100s0118, Kaladp0035s0053, Kaladp0011s1006, Kaladp0040s0502, Kaladp0012s0002, Kaladp0063s0052, Kaladp0046s0084, Kaladp0048s0722, Kaladp0076s0129, Kaladp0081s0367, Kaladp0062s0050, Kaladp0006s0040, Kaladp0958s0002, Kaladp0081s0257, Kaladp0009s0039, Kaladp0039s0497, Kaladp0018s0160, Kaladp0577s0020, Kaladp0076s0123, Kaladp0059s0023, Kaladp0021s0108, Kaladp0053s0387, Kaladp0040s0340, Kaladp0095s0123, Kaladp0040s0475,
Kaladp0048s0647, Kaladp0040s0250, Kaladp0076s0357, Kaladp0044s0043, Kaladp0036s0024, Kaladp0015s0075, Kaladp0048s0153, Kaladp0493s0002
